# Cell cycle organisation > organelle division > mitochondrion and peroxisome division > dynamin-like protein (DRP3)

Organism: Oryza sativa ssp. indica
Source: MapMan bin assignment (PLAZA 5.0)

Genes assigned to this bin (2):
- OsR498G0102590200.01
- OsR498G0408395400.01

Identifier: 13.6.2.1
Parent bin: Cell cycle organisation > organelle division > mitochondrion and peroxisome division
